Cell cycle organisation > DNA replication > elongation > DNA-tracking platform > PCNA sliding clamp loader complex > component RFC3
Setaria italica, MapMan bin assignment (PLAZA 5.0)

Identifier: 13.2.3.4.2.3
Parent bin: Cell cycle organisation > DNA replication > elongation > DNA-tracking platform > PCNA sliding clamp loader complex

Genes assigned to this bin (1):
- Seita.9G060700
